# Phytohormone action > signalling peptides > NCRP (non-cysteine-rich-peptide) category > CLE-TDIF-peptide activity > TDIF-precursor polypeptide

Organism: Citrus clementina
Source: MapMan bin assignment (PLAZA 5.0)

Genes assigned to this bin (2):
- Ciclev10023001m.g
- Ciclev10006202m.g

Identifier: 11.10.1.9.1
Parent bin: Phytohormone action > signalling peptides > NCRP (non-cysteine-rich-peptide) category > CLE-TDIF-peptide activity
